7,8-dihydroneopterin triphosphate biosynthesis in Alteribacillus iranensis

Class: Cofactor biosynthesis. Proteins placed by automatic annotation (unreviewed entries).

Sub-pathway: 7,8-dihydroneopterin triphosphate from GTP
Step 1 of 1: GTP cyclohydrolase I (EC 3.5.4.16). Genes: folE (SAMN05192532_101379, A0A1I1ZQC0)
  GTP + H2O = 7,8-dihydroneopterin 3'-triphosphate + formate + H(+) [RHEA:17473]
